# SIGLEC10
Organism: Macaca mulatta

Ligands in cell-cell communication lists:
CD52: listed by ConnectomeDB2025; inferred from the human pair; PMID 23685786, 29997173
LGALS3BP: listed by ConnectomeDB2025; inferred from the human pair; PMID 25320078
LOC114672614: listed by ConnectomeDB2025; inferred from the human pair; PMID 31367043, 19264983